Organism: Rattus norvegicus (translated from human by orthology)

Regulation collected from pathway and interaction resources:
1. Lef1 activates [this gene product] [CancerCellMap, Cui2007, HPRD, Wang; PMID 15143193]
2. Rara acts on [this gene product] [SPIKE; PMID 16081280]
3. Signalling regulators without a cited paper, each activates [this gene product]: Bcl9, Ctnnb1, Ep300, Tcf7, Tcf7l2 [Wang]
4. Signalling regulators without a cited paper, each inhibits [this gene product]: Cdx2 [Wang]
5. [this gene product] induces transcription of [this gene product] [ExTRI, NTNU.Curated; PMID 11997022, 12124393, 12242722, 15143193, 15677473, 18187048, 23382958]
6. Ctnnb1 induces transcription of [this gene product] [NTNU.Curated, TFactS; PMID 10934025, 11997022, 12242722, 12446687]
7. Lef1 induces transcription of [this gene product] [ExTRI, NTNU.Curated, ReMap, TFactS, DoRothEA confidence A; PMID 10934025, 11997022, 12446687, 15143193]
8. Cdx2 represses transcription of [this gene product] [ExTRI, NTNU.Curated; PMID 11997022, 19725873, 23382958]
9. Tcf7l2 induces transcription of [this gene product] [ExTRI, NTNU.Curated, TFactS, DoRothEA confidence D; PMID 10934025, 11997022, 12446687]

Target: Cdx1
Identifier: A0A0G2K086